One subsystem of EMBL GEMs Domibacillus indicus SD 111, a genome-scale metabolic model of Domibacillus indicus SD 111: 25 reactions and 22 genes.
The model file names no subsystems; reactions are grouped by the subsystem or pathway that their identifiers have in BiGG, VMH, KEGG or MetaCyc, so a group may be only a fragment of its pathway.

- N2-Acetyl-L-ornithine + H2O => Acetate + L Ornithine in the cytosol. Acetylornithine deacetylase (EC 3.5.1.14, 3.5.1.16), encoded by WP_046176028.1.
- H2O + N6 Acetyl LL 2 6 diaminopimelate <=> LL-2,6-Diaminoheptanedioate + Acetate in the cytosol. N6 acetyl LL 2 6 diaminoheptanedioate amidohydrolase, encoded by WP_046175189.1.
- Carbamoyl phosphate + L Ornithine <=> L-Citrulline + H+ + Phosphate in the cytosol. Ornithine carbamoyltransferase (EC 2.1.3.3), encoded by WP_046174786.1.
- 2-Oxoglutarate + L Ornithine => L-Glutamate + L-Glutamate 5-semialdehyde in the cytosol. Ornithine transaminase (EC 2.6.1.13), encoded by WP_046175898.1.
- L-Glutamate + N Acetyl L 2 amino 6 oxopimelate => 2-Oxoglutarate + N6 Acetyl LL 2 6 diaminopimelate in the cytosol. Acetyl L L diaminopimelate aminotransferase, encoded by WP_046175204.1.
- L-Glutamate + 3-(Imidazol-4-yl)-2-oxopropyl phosphate => 2-Oxoglutarate + H+ + L-Histidinol phosphate in the cytosol. Histidinol phosphate transaminase (EC 2.6.1.9), encoded by WP_046173716.1 or WP_046174365.1.
- N2-Acetyl-L-ornithine + L-Glutamate <=> N-Acetyl-L-glutamate + L Ornithine in the cytosol. Ornithine transacetylase (EC 2.3.1.35), encoded by WP_046176039.1.
- Acetyl-CoA + H2O + 2,3,4,5-Tetrahydrodipicolinate => CoA + N Acetyl L 2 amino 6 oxopimelate in the cytosol. Tetrahydrodipicolinate acetyltransferase (EC 2.3.1.-, 2.3.1.89), encoded by WP_046175190.1.
- L-Arginine + H2O => Urea + L Ornithine in the cytosol. Arginase (EC 3.5.3.1), encoded by WP_046175899.1.
- (R)-2,3-Dihydroxy-3-methylpentanoate => H2O + R 2 Oxo 3 methylpentanoate in the cytosol. Dihydroxy acid dehydratase  2 3 dihydroxy 3 methylpentanoate, encoded by WP_046175430.1.
- H2O + L-Isoleucine + NAD+ <=> H+ + NADH + Ammonium + R 2 Oxo 3 methylpentanoate in the cytosol. Isoleucine dehydrogenase (EC 1.4.1.20, 1.4.1.9), no gene assigned.
- 2,3-diketo-5-methylthio-1-phosphopentane <=> H+ + 2 hydroxy 3 keto 5 methylthiopentenyl 1 phosphate in the cytosol. 2 3 diketo 5 methylthiopentyl 1 phosphate enolase (EC 3.1.3.77, 5.3.2.5), encoded by WP_046176487.1.
- H2O + 2 hydroxy 3 keto 5 methylthiopentenyl 1 phosphate => H+ + Phosphate + 1 2 dihydroxy 3 keto 5 methylthiopentene in the cytosol. 2 hydroxy 3 keto 5 methylthiopentenyl 1 phosphate phophatase, encoded by WP_046176486.1.
- Reduced glutathione + H2O <=> Cys-Gly + L-Glutamate in the extracellular space. Gamma glutamyltransferase (EC 3.4.19, 3.4.19.13), encoded by WP_046176127.1.
- L-Glutamine + 5-[(5-phospho-1-deoxyribulos-1-ylamino)methylideneamino]-1-(5-phosphoribosyl)imidazole-4-carboxamide => 5-Amino-1-(5-Phospho-D-ribosyl)imidazole-4-carboxamide + D-erythro-1-(Imidazol-4-yl)glycerol 3-phosphate + L-Glutamate + 2 H+ in the cytosol. Imidazole glycerol 3 phosphate synthase (EC 2.4.2.-, 4.1.3.-, 4.3.2.), encoded by WP_046174363.1.
- D-erythro-1-(Imidazol-4-yl)glycerol 3-phosphate + H+ => H2O + 3-(Imidazol-4-yl)-2-oxopropyl phosphate in the cytosol. Imidazoleglycerol phosphate dehydratase (EC 4.2.1.19), encoded by WP_046174366.1.
- CoA + NAD+ + S Methylmalonate semialdehyde => CO2 + NADH + Propanoyl-CoA in the cytosol. Methylmalonate semialdehyde dehydrogenase  acylating, no gene assigned.
- H+ + H2O + 1-(5-Phosphoribosyl)-AMP => 1-(5-Phosphoribosyl)-5-[(5-phosphoribosylamino)methylideneamino]imidazole-4-carboxamide in the cytosol. Phosphoribosyl AMP cyclohydrolase (EC 3.5.4.19), encoded by WP_046174362.1.
- O-Succinyl-L-homoserine + Methanethiol => H+ + L-Methionine + Succinate in the cytosol. O succinylhomoserine lyase  methanethiol (EC 4.2.99.9), encoded by WP_046175224.1.
- Hydrogen peroxide + L-Methionine => H2O + L methionine R oxide in the cytosol. L methionine R oxide  H2O2, encoded by WP_046173651.1.
- Reduced thioredoxin + L methionine R oxide => H2O + L-Methionine + Oxidized thioredoxin in the cytosol. L methionine R oxide reductase  trdrd, encoded by WP_046173651.1.
- Hydrogen peroxide + L-Methionine => H2O + L Methionine S oxide in the cytosol. L methionine S oxide reductase  H2O2, encoded by WP_046173652.1.
- Reduced thioredoxin + L Methionine S oxide => H2O + L-Methionine + Oxidized thioredoxin in the cytosol. L methionine S oxide reductase  trdrd (EC 1.8.4.13, 1.8.4.14), encoded by WP_046173652.1.
- L-Cysteine + H2O => H+ + Hydrogen sulfide + Ammonium + Pyruvate in the cytosol. Tryptophanase  L cysteine (EC 4.4.1.1, 4.4.1.28, 4.4.1.8), encoded by WP_046174387.1.
- L-Aspartate + 2-keto-4-methylthiobutyrate => L-Methionine + Oxaloacetate in the cytosol. 2 keto 4 methylthiobutyrate transamination, encoded by WP_046176488.1.

Subsystem: Amino acids and related molecules